Tetrahydrofolate biosynthesis in Kandleria vitulina DSM 20405

Class: Cofactor biosynthesis. Proteins placed by automatic annotation (unreviewed entries).

Other members. Genes: IV49_GL001454 (A0A0R2HD46)
